Hydrogen sulfide biosynthesis in Alcanivorax profundi

Class: Sulfur metabolism. Proteins placed by automatic annotation (unreviewed entries).

Sub-pathway: sulfite from sulfate
Step 1 of 3: sulfate adenylyltransferase (EC 2.7.7.4). Genes: sat (D4A39_00145, A0A418Y1F0)
  sulfate + ATP + H(+) = adenosine 5'-phosphosulfate + diphosphate [RHEA:18133]
Step 2 of 3: adenylyl-sulfate kinase (EC 2.7.1.25). Genes: cysC (D4A39_11985, A0A418XX74)
  adenosine 5'-phosphosulfate + ATP = 3'-phosphoadenylyl sulfate + ADP + H(+) [RHEA:24152]
